Target: Disp1
Organism: Mus musculus (translated from human by orthology)
Evidence: text mining, prediction, high-throughput screens or automatic expansion of pathway diagrams; not curated as such by hand
Identifier: Q3TDN0
Protein name: Protein dispatched homolog 1

Text-mined or predicted regulation:
Tp53 (Cellular tumor antigen p53) regulates transcription of Disp1 [PAZAR, DoRothEA confidence D; PMID 21394211]
Transcription factors without a cited paper, each regulates transcription of Disp1: Cebpa, Ctcf, E2f1, Egr1, Esr1, Ets1, Fos, Foxa1, Foxp1, Gata2, Gata3, Hnf4a, Mitf, Stat1, Tfap2c [PAZAR, DoRothEA confidence D]